A KEGG organism pathway
Organism: Gavialis gangeticus (Gharial) (Eukaryotes > Animals > Reptiles > Crocodylia)
Projected from a reference pathway through KEGG orthologs, so not all of it need apply to this organism.

## Reaction sequence 1
1) AMP => IMP. AMP + H2O <=> IMP + Ammonia (R00181, EC 3.5.4.6). Catalysed by AMP deaminase: AMPD1 (109295105), AMPD2 (109295177), AMPD3 (109299081).
2) IMP => Inosine. IMP + H2O <=> Inosine + Orthophosphate (R01126, EC 3.1.3.5). Catalysed by 5'-nucleotidase: NT5C2 (109287575), NT5C1A (109293924), NT5M (109294347), NT5C (109297950), 109299181, 109300060; 5'-nucleotidase: NT5E (109299896).
3) From the substrate of step 1: AMP => Adenosine. AMP + H2O <=> Adenosine + Orthophosphate (R00183, EC 3.1.3.5). Catalysed by 5'-nucleotidase: NT5C2, NT5C1A, NT5M, NT5C, 109299181, 109300060; 5'-nucleotidase: NT5E.
4) Adenosine => Inosine. Adenosine + H2O <=> Inosine + Ammonia (R01560, EC 3.5.4.4). Catalysed by adenosine deaminase: ADA (109292335); purine-nucleoside/S-methyl-5'-thioadenosine phosphorylase / adenosine deaminase: LACC1 (109303251); adenosine deaminase CECR1: ADA2 (109296237).
5) Inosine <=> Hypoxanthine. Inosine + Orthophosphate <=> Hypoxanthine + alpha-D-Ribose 1-phosphate (R01863, EC 2.4.2.1). Catalysed by purine-nucleoside phosphorylase: 109289306, 109292531, PNP (109294773); purine-nucleoside/S-methyl-5'-thioadenosine phosphorylase / adenosine deaminase: LACC1.
6) Hypoxanthine => Xanthine. Hypoxanthine + NAD+ + H2O <=> Xanthine + NADH + H+ (R01768, EC 1.17.1.4). Catalysed by xanthine dehydrogenase/oxidase: XDH (109304651). Alternatively: Hypoxanthine + Oxygen + H2O <=> Xanthine + Hydrogen peroxide (R01769, EC 1.17.3.2). Catalysed by xanthine dehydrogenase/oxidase: XDH.
7) Xanthine => Urate. Xanthine + NAD+ + H2O <=> Urate + NADH + H+ (R02103, EC 1.17.1.4). Catalysed by xanthine dehydrogenase/oxidase: XDH. Alternatively: Xanthine + H2O + Oxygen <=> Urate + Hydrogen peroxide (R02107, EC 1.17.3.2). Catalysed by xanthine dehydrogenase/oxidase: XDH.

## Reaction sequence 2
1) IMP => N6-(1,2-Dicarboxyethyl)-AMP. GTP + IMP + L-Aspartate <=> GDP + Orthophosphate + N6-(1,2-Dicarboxyethyl)-AMP (R01135, EC 6.3.4.4). Catalysed by adenylosuccinate synthase: ADSS1 (109298407), ADSS2 (109304236).
2) N6-(1,2-Dicarboxyethyl)-AMP => AMP. N6-(1,2-Dicarboxyethyl)-AMP <=> Fumarate + AMP (R01083, EC 4.3.2.2). Catalysed by adenylosuccinate lyase: ADSL (109295968).
3) AMP <=> ADP. ATP + AMP <=> 2 ADP (R00127, EC 2.7.4.3). Catalysed by adenylate kinase: AK1 (109292902), AK8 (109292987), AK2 (109294099), AK7 (109299306), AK5 (109305325), AK4 (109305435); adenylate kinase: AK6 (109297286); adenylate/nucleoside-diphosphate kinase: AK9 (109299617). Alternatively: Nucleoside triphosphate + AMP <=> NDP + ADP (R00333, EC 2.7.4.10). Catalysed by nucleoside-triphosphate--adenylate kinase: AK3 (109297666).
4) ADP <=> ATP. ATP + NDP <=> ADP + Nucleoside triphosphate (R00331, EC 2.7.4.6). Catalysed by nucleoside-diphosphate kinase: NME3 (109290829), NME6 (109292092), 109297536, 109297543, NME7 (109304308); adenylate/nucleoside-diphosphate kinase: AK9.

## Reaction sequence 3
1) IMP => Xanthosine 5'-phosphate. IMP + NAD+ + H2O <=> Xanthosine 5'-phosphate + NADH + H+ (R01130, EC 1.1.1.205). Catalysed by IMP dehydrogenase: IMPDH2 (109289022).
2) Xanthosine 5'-phosphate => GMP. ATP + Xanthosine 5'-phosphate + Ammonia <=> AMP + Diphosphate + GMP (R01230, EC 6.3.5.2). Catalysed by GMP synthase (glutamine-hydrolysing): GMPS (109287743). Alternatively: ATP + Xanthosine 5'-phosphate + L-Glutamine + H2O <=> AMP + Diphosphate + GMP + L-Glutamate (R01231, EC 6.3.5.2). Catalysed by GMP synthase (glutamine-hydrolysing): GMPS.
3) GMP <=> GDP. ATP + GMP <=> ADP + GDP (R00332, EC 2.7.4.8). Catalysed by guanylate kinase: GUK1 (109291172).
4) GDP <=> GTP. ATP + GDP <=> ADP + GTP (R00330, EC 2.7.4.6). Catalysed by nucleoside-diphosphate kinase: NME3, NME6, 109297536, 109297543, NME7; adenylate/nucleoside-diphosphate kinase: AK9.

## Reaction sequence 4
1) GMP => Guanosine. GMP + H2O <=> Guanosine + Orthophosphate (R01227, EC 3.1.3.5). Catalysed by 5'-nucleotidase: NT5C2, NT5C1A, NT5M, NT5C, 109299181, 109300060; 5'-nucleotidase: NT5E.
2) Guanosine <=> Guanine. Guanosine + Orthophosphate <=> Guanine + alpha-D-Ribose 1-phosphate (R02147, EC 2.4.2.1). Catalysed by purine-nucleoside phosphorylase: 109289306, 109292531, PNP; purine-nucleoside/S-methyl-5'-thioadenosine phosphorylase / adenosine deaminase: LACC1.
3) Guanine => Xanthine. Guanine + H2O <=> Xanthine + Ammonia (R01676, EC 3.5.4.3). Catalysed by guanine deaminase: GDA (109297591).
4) Xanthine => Urate. Reaction R02103 (XDH), as in step 7 of reaction sequence 1. Alternatively: Reaction R02107 (XDH), as in step 7 of reaction sequence 1.

## Reaction sequence 5
1) ADP => dADP. dADP + Thioredoxin disulfide + H2O <=> Thioredoxin + ADP (R02017, EC 1.17.4.1). Catalysed by ribonucleoside-diphosphate reductase subunit M1: RRM1 (109303061); ribonucleoside-diphosphate reductase subunit M2: RRM2B (109298956), RRM2 (109300154).
2) dADP <=> dATP. ATP + dADP <=> ADP + dATP (R01137, EC 2.7.4.6). Catalysed by nucleoside-diphosphate kinase: NME3, NME6, 109297536, 109297543, NME7; adenylate/nucleoside-diphosphate kinase: AK9.
3) New starting compound: GDP => dGDP. dGDP + Thioredoxin disulfide + H2O <=> GDP + Thioredoxin (R02019, EC 1.17.4.1). Catalysed by ribonucleoside-diphosphate reductase subunit M1: RRM1; ribonucleoside-diphosphate reductase subunit M2: RRM2B, RRM2.
4) dGDP <=> dGTP. ATP + dGDP <=> ADP + dGTP (R01857, EC 2.7.4.6). Catalysed by nucleoside-diphosphate kinase: NME3, NME6, 109297536, 109297543, NME7; adenylate/nucleoside-diphosphate kinase: AK9.
5) New starting compound: CDP => dCDP. dCDP + Thioredoxin disulfide + H2O <=> Thioredoxin + CDP (R02024, EC 1.17.4.1). Catalysed by ribonucleoside-diphosphate reductase subunit M1: RRM1; ribonucleoside-diphosphate reductase subunit M2: RRM2B, RRM2.
6) dCDP => dCTP. ATP + dCDP <=> ADP + dCTP (R02326, EC 2.7.4.6). Catalysed by nucleoside-diphosphate kinase: NME3, NME6, 109297536, 109297543, NME7; adenylate/nucleoside-diphosphate kinase: AK9.
7) New starting compound: UDP => dUDP. dUDP + Thioredoxin disulfide + H2O <=> Thioredoxin + UDP (R02018, EC 1.17.4.1). Catalysed by ribonucleoside-diphosphate reductase subunit M1: RRM1; ribonucleoside-diphosphate reductase subunit M2: RRM2B, RRM2.
8) dUDP => dUTP. ATP + dUDP <=> ADP + dUTP (R02331, EC 2.7.4.6). Catalysed by nucleoside-diphosphate kinase: NME3, NME6, 109297536, 109297543, NME7; adenylate/nucleoside-diphosphate kinase: AK9.

## Reaction sequence 6 (genes listed for only part of it)
1) 5-Phospho-alpha-D-ribose 1-diphosphate + L-Glutamine => 5-Phosphoribosylamine. 5-Phosphoribosylamine + Diphosphate + L-Glutamate <=> L-Glutamine + 5-Phospho-alpha-D-ribose 1-diphosphate + H2O (R01072, EC 2.4.2.14). Catalysed by amidophosphoribosyltransferase: PPAT (109303832).
2) 5-Phosphoribosylamine => 5'-Phosphoribosylglycinamide. ATP + 5-Phosphoribosylamine + Glycine <=> ADP + Orthophosphate + 5'-Phosphoribosylglycinamide (R04144, EC 6.3.4.13). Catalysed by phosphoribosylamine--glycine ligase / phosphoribosylglycinamide formyltransferase / phosphoribosylformylglycinamidine cyclo-ligase: 109302469, GART (109302471).
3) 5'-Phosphoribosylglycinamide => 5'-Phosphoribosyl-N-formylglycinamide. 10-Formyltetrahydrofolate + 5'-Phosphoribosylglycinamide <=> Tetrahydrofolate + 5'-Phosphoribosyl-N-formylglycinamide (R04325, EC 2.1.2.2). Catalysed by phosphoribosylamine--glycine ligase / phosphoribosylglycinamide formyltransferase / phosphoribosylformylglycinamidine cyclo-ligase: 109302469, GART.
4) 5'-Phosphoribosyl-N-formylglycinamide => 2-(Formamido)-N1-(5'-phosphoribosyl)acetamidine. Reaction R04463. No gene is listed for this step.
5) 2-(Formamido)-N1-(5'-phosphoribosyl)acetamidine => Aminoimidazole ribotide. ATP + 2-(Formamido)-N1-(5'-phosphoribosyl)acetamidine <=> ADP + Orthophosphate + Aminoimidazole ribotide (R04208, EC 6.3.3.1). Catalysed by phosphoribosylamine--glycine ligase / phosphoribosylglycinamide formyltransferase / phosphoribosylformylglycinamidine cyclo-ligase: 109302469, GART.
6) Aminoimidazole ribotide => 5-Carboxyamino-1-(5-phospho-D-ribosyl)imidazole. Reaction R07404. No gene is listed for this step.
7) 5-Carboxyamino-1-(5-phospho-D-ribosyl)imidazole <=> 1-(5-Phospho-D-ribosyl)-5-amino-4-imidazolecarboxylate. Reaction R07405. No gene is listed for this step.
8) 1-(5-Phospho-D-ribosyl)-5-amino-4-imidazolecarboxylate <=> 1-(5'-Phosphoribosyl)-5-amino-4-(N-succinocarboxamide)-imidazole. Reaction R04591. No gene is listed for this step.
9) 1-(5'-Phosphoribosyl)-5-amino-4-(N-succinocarboxamide)-imidazole <=> 1-(5'-Phosphoribosyl)-5-amino-4-imidazolecarboxamide. 1-(5'-Phosphoribosyl)-5-amino-4-(N-succinocarboxamide)-imidazole <=> Fumarate + 1-(5'-Phosphoribosyl)-5-amino-4-imidazolecarboxamide (R04559, EC 4.3.2.2). Catalysed by adenylosuccinate lyase: ADSL.
10) 1-(5'-Phosphoribosyl)-5-amino-4-imidazolecarboxamide => 1-(5'-Phosphoribosyl)-5-formamido-4-imidazolecarboxamide. 10-Formyltetrahydrofolate + 1-(5'-Phosphoribosyl)-5-amino-4-imidazolecarboxamide <=> Tetrahydrofolate + 1-(5'-Phosphoribosyl)-5-formamido-4-imidazolecarboxamide (R04560, EC 2.1.2.3). Catalysed by phosphoribosylaminoimidazolecarboxamide formyltransferase / IMP cyclohydrolase: ATIC (109301971).
11) 1-(5'-Phosphoribosyl)-5-formamido-4-imidazolecarboxamide <=> IMP. IMP + H2O <=> 1-(5'-Phosphoribosyl)-5-formamido-4-imidazolecarboxamide (R01127, EC 3.5.4.10). Catalysed by phosphoribosylaminoimidazolecarboxamide formyltransferase / IMP cyclohydrolase: ATIC.

## Reaction sequence 7 (genes listed for only part of it)
1) Xanthine => Urate. Reaction R02103 (XDH), as in step 7 of reaction sequence 1. Alternatively: Reaction R02107 (XDH), as in step 7 of reaction sequence 1.
2) Urate => 5-Hydroxyisourate. Urate + Oxygen + H2O <=> 5-Hydroxyisourate + Hydrogen peroxide (R02106, EC 1.7.3.3). Catalysed by urate oxidase: 109305327.
3) 5-Hydroxyisourate => 5-Hydroxy-2-oxo-4-ureido-2,5-dihydro-1H-imidazole-5-carboxylate. Reaction R06601. No gene is listed for this step.
4) 5-Hydroxy-2-oxo-4-ureido-2,5-dihydro-1H-imidazole-5-carboxylate => (S)-Allantoin. Reaction R06604. No gene is listed for this step.
5) (S)-Allantoin <=> Allantoate. Reaction R02425. No gene is listed for this step.
6) Allantoate <=> Urea. Allantoate + H2O <=> (S)-Ureidoglycolate + Urea (R02422, EC 3.5.3.4). Catalysed by allantoicase: ALLC (109300131).

## Further reactions
  D-Ribose 5-phosphate => 5-Phospho-alpha-D-ribose 1-diphosphate. ATP + D-Ribose 5-phosphate <=> AMP + 5-Phospho-alpha-D-ribose 1-diphosphate (R01049, EC 2.7.6.1). Catalysed by ribose-phosphate pyrophosphokinase: PRPS1 (109300522), PRPS2 (109302906).
  1-(5'-Phosphoribosyl)-5-amino-4-imidazolecarboxamide <=> 5-Amino-4-imidazolecarboxyamide. 1-(5'-Phosphoribosyl)-5-amino-4-imidazolecarboxamide + Diphosphate <=> 5-Amino-4-imidazolecarboxyamide + 5-Phospho-alpha-D-ribose 1-diphosphate (R04378, EC 2.4.2.7). Catalysed by adenine phosphoribosyltransferase: APRT (109289390).
  Hypoxanthine => IMP. IMP + Diphosphate <=> Hypoxanthine + 5-Phospho-alpha-D-ribose 1-diphosphate (R01132, EC 2.4.2.8). Catalysed by hypoxanthine phosphoribosyltransferase: HPRT1 (109300593).
  Adenine <=> Deoxyadenosine. Deoxyadenosine + Orthophosphate <=> Adenine + 2-Deoxy-D-ribose 1-phosphate (R02557, EC 2.4.2.1). Catalysed by purine-nucleoside phosphorylase: 109289306, 109292531, PNP.
  Deoxyadenosine => dAMP. ATP + Deoxyadenosine <=> ADP + dAMP (R02089, EC 2.7.1.76). Catalysed by deoxycitidine/deoxyadenosine/deoxyguanosine kinase: 109289907, DCK (109297148).
  dAMP <=> dADP. ATP + dAMP <=> ADP + dADP (R01547, EC 2.7.4.3). Catalysed by adenylate kinase: AK1, AK8, AK2, AK7, AK5, AK4; adenylate kinase: AK6; adenylate/nucleoside-diphosphate kinase: AK9.
  dAMP <=> Deoxyadenosine. dAMP + H2O <=> Deoxyadenosine + Orthophosphate (R02088, EC 3.1.3.5, 3.1.3.89). Catalysed by 5'-nucleotidase: NT5C2, NT5C1A, NT5M, NT5C, 109299181, 109300060; 5'-deoxynucleotidase: HDDC2 (109299691); 5'-nucleotidase: NT5E.
  Deoxyadenosine => Deoxyinosine. Deoxyadenosine + H2O <=> Deoxyinosine + Ammonia (R02556, EC 3.5.4.4). Catalysed by adenosine deaminase: ADA; adenosine deaminase CECR1: ADA2.
  Deoxyinosine <=> Hypoxanthine. Deoxyinosine + Orthophosphate <=> Hypoxanthine + 2-Deoxy-D-ribose 1-phosphate (R02748, EC 2.4.2.1). Catalysed by purine-nucleoside phosphorylase: 109289306, 109292531, PNP.
  Adenine => 8-Hydroxyadenine. Adenine + NAD+ + H2O <=> 8-Hydroxyadenine + NADH + H+ (R12987, EC 1.17.1.4). Catalysed by xanthine dehydrogenase/oxidase: XDH.
  8-Hydroxyadenine => 2,8-Dihydroxyadenine. 8-Hydroxyadenine + NAD+ + H2O <=> 2,8-Dihydroxyadenine + NADH + H+ (R12988, EC 1.17.1.4). Catalysed by xanthine dehydrogenase/oxidase: XDH.
  8-Hydroxyadenine => 2,8-Dihydroxyadenine. 8-Hydroxyadenine + H2O + Oxygen <=> 2,8-Dihydroxyadenine + Hydrogen peroxide (R12990, EC 1.17.3.2). Catalysed by xanthine dehydrogenase/oxidase: XDH.
  Adenine => 8-Hydroxyadenine. Adenine + H2O + Oxygen <=> 8-Hydroxyadenine + Hydrogen peroxide (R12989, EC 1.17.3.2). Catalysed by xanthine dehydrogenase/oxidase: XDH.
  AMP <=> Adenine. AMP + Diphosphate <=> Adenine + 5-Phospho-alpha-D-ribose 1-diphosphate (R00190, EC 2.4.2.7). Catalysed by adenine phosphoribosyltransferase: APRT.
  Adenosine <=> AMP. ATP + Adenosine <=> ADP + AMP (R00185, EC 2.7.1.20). Catalysed by adenosine kinase: ADK (109287375).
  Adenosine <=> Adenine. Adenosine + Orthophosphate <=> Adenine + alpha-D-Ribose 1-phosphate (R01561, EC 2.4.2.1). Catalysed by purine-nucleoside phosphorylase: 109289306, 109292531, PNP; purine-nucleoside/S-methyl-5'-thioadenosine phosphorylase / adenosine deaminase: LACC1.
  Xanthine => Xanthosine 5'-phosphate. Xanthosine 5'-phosphate + Diphosphate <=> Xanthine + 5-Phospho-alpha-D-ribose 1-diphosphate (R02142, EC 2.4.2.8). Catalysed by hypoxanthine phosphoribosyltransferase: HPRT1.
  Xanthosine 5'-phosphate => Xanthosine. Xanthosine 5'-phosphate + H2O <=> Xanthosine + Orthophosphate (R02719, EC 3.1.3.5). Catalysed by 5'-nucleotidase: NT5C2, NT5C1A, NT5M, NT5C, 109299181, 109300060; 5'-nucleotidase: NT5E.
  Xanthosine <=> Xanthine. Xanthosine + Orthophosphate <=> Xanthine + alpha-D-Ribose 1-phosphate (R02297, EC 2.4.2.1). Catalysed by purine-nucleoside phosphorylase: 109289306, 109292531, PNP.
  ADP => AMP. ADP + H2O <=> AMP + Orthophosphate (R00122, EC 3.6.1.5). Catalysed by apyrase: ENTPD3 (109291727), 109292817, 109292818, 109292819.
  P1,P4-Bis(5'-adenosyl)tetraphosphate => ATP. P1,P4-Bis(5'-adenosyl)tetraphosphate + H2O <=> ATP + AMP (R00184, EC 3.6.1.17). Catalysed by bis(5'-nucleosidyl)-tetraphosphatase: NUDT2 (109297969).
  ATP => ADP. ATP + H2O <=> ADP + Orthophosphate (R00086, EC 3.6.1.15, 3.6.1.5, 3.6.1.-). Catalysed by adenosinetriphosphatase: ENTPD2 (109292842); apyrase: ENTPD3, 109292817, 109292818, 109292819; nucleoside-triphosphatase: NTPCR (109304696).
  ATP => AMP. ATP + H2O <=> AMP + Diphosphate (R00087, EC 3.6.1.9). Catalysed by ectonucleotide pyrophosphatase/phosphodiesterase family member 1/3: ENPP1 (109299766), ENPP3 (109299767).
  ATP => 3',5'-Cyclic AMP. ATP <=> 3',5'-Cyclic AMP + Diphosphate (R00089, EC 4.6.1.1). Catalysed by adenylate cyclase 1: ADCY1 (109291654); adenylate cyclase 2: ADCY2 (109298362); adenylate cyclase 5: ADCY5 (109301418); adenylate cyclase 7: ADCY7 (109289593); adenylate cyclase 8: ADCY8 (109305202); adenylate cyclase 9: ADCY9 (109290787); adenylate cyclase 10: ADCY10 (109287003), 109295378.
  3',5'-Cyclic AMP => AMP. 3',5'-Cyclic AMP + H2O <=> AMP (R00191, EC 3.1.4.17, 3.1.4.53). Catalysed by cAMP-specific phosphodiesterase 4: PDE4D (109297794), PDE4B (109305429); cGMP-inhibited 3',5'-cyclic phosphodiesterase B: PDE3B (109299110); dual 3',5'-cyclic-AMP and -GMP phosphodiesterase 11: PDE11A (109301783); calcium/calmodulin-dependent 3',5'-cyclic nucleotide phosphodiesterase: PDE1C (109291827), PDE1A (109301818); high affinity cAMP-specific 3',5'-cyclic phosphodiesterase 7: PDE7B (109304545), PDE7A (109304924); high affinity cAMP-specific and IBMX-insensitive 3',5'-cyclic phosphodiesterase 8: PDE8A (109288564), PDE8B (109297729); cAMP and cAMP-inhibited cGMP 3',5'-cyclic phosphodiesterase 10: PDE10A (109304685); cGMP-inhibited 3',5'-cyclic phosphodiesterase A: PDE3A (109296278).
  GMP => IMP. IMP + Ammonia + NADP+ <=> GMP + NADPH + H+ (R01134, EC 1.7.1.7). Catalysed by GMP reductase: GMPR (109301734).
  Guanine => GMP. GMP + Diphosphate <=> Guanine + 5-Phospho-alpha-D-ribose 1-diphosphate (R01229, EC 2.4.2.8). Catalysed by hypoxanthine phosphoribosyltransferase: HPRT1.
  GDP => GMP. GDP + H2O <=> GMP + Orthophosphate (R00328, EC 3.6.1.5, 3.6.1.6). Catalysed by apyrase: ENTPD3, 109292817, 109292818, 109292819; ectonucleoside triphosphate diphosphohydrolase 5/6: ENTPD6 (109296673), ENTPD5 (109298639); soluble calcium-activated nucleotidase 1: CANT1 (109296168); ectonucleoside triphosphate diphosphohydrolase 4: ENTPD4 (109288590).
  dGTP => dGMP. dGTP + H2O <=> dGMP + Diphosphate (R01855, EC 3.6.1.-). Catalysed by XTP/dITP diphosphohydrolase: ITPA (109287021).
  dGMP <=> Deoxyguanosine. dGMP + H2O <=> Deoxyguanosine + Orthophosphate (R01968, EC 3.1.3.5, 3.1.3.89). Catalysed by 5'-nucleotidase: NT5C2, NT5C1A, NT5M, NT5C, 109299181, 109300060; 5'-deoxynucleotidase: HDDC2; 5'-nucleotidase: NT5E.
  Deoxyguanosine <=> dGMP. ATP + Deoxyguanosine <=> ADP + dGMP (R01967, EC 2.7.1.113). Catalysed by deoxycitidine/deoxyadenosine/deoxyguanosine kinase: 109289907, DCK; deoxyguanosine kinase: DGUOK (109295451).
  dGMP <=> dGDP. ATP + dGMP <=> ADP + dGDP (R02090, EC 2.7.4.8). Catalysed by guanylate kinase: GUK1.
  N6-Succino-2-amino-2'-deoxyadenylate => dZMP. N6-Succino-2-amino-2'-deoxyadenylate <=> dZMP + Fumarate (R12851, EC 4.3.2.2). Catalysed by adenylosuccinate lyase: ADSL.
  dZMP => dZDP. dZMP + ATP <=> dZDP + ADP (R12852, EC 2.7.4.8). Catalysed by guanylate kinase: GUK1.
  dZDP => dZTP. dZDP + ATP <=> dZTP + ADP (R12853, EC 2.7.4.6). Catalysed by nucleoside-diphosphate kinase: NME3, NME6, 109297536, 109297543, NME7.
  Deoxyguanosine <=> Guanine. Deoxyguanosine + Orthophosphate <=> Guanine + 2-Deoxy-D-ribose 1-phosphate (R01969, EC 2.4.2.1). Catalysed by purine-nucleoside phosphorylase: 109289306, 109292531, PNP.
  GTP => GDP. GTP + H2O <=> GDP + Orthophosphate (R00335, EC 3.6.1.5). Catalysed by apyrase: ENTPD3, 109292817, 109292818, 109292819.
  GTP => GMP. GTP + H2O <=> GMP + Diphosphate (R00426, EC 3.6.1.9). Catalysed by ectonucleotide pyrophosphatase/phosphodiesterase family member 1/3: ENPP1, ENPP3.
  GTP => 3',5'-Cyclic GMP. GTP <=> 3',5'-Cyclic GMP + Diphosphate (R00434, EC 4.6.1.1, 4.6.1.2). Catalysed by adenylate cyclase 1: ADCY1; adenylate cyclase 2: ADCY2; adenylate cyclase 5: ADCY5; adenylate cyclase 7: ADCY7; adenylate cyclase 8: ADCY8; adenylate cyclase 9: ADCY9; adenylate cyclase 10: ADCY10, 109295378; guanylate cyclase soluble subunit alpha: GUCY1A1 (109300842), GUCY1A2 (109302218); guanylate cyclase soluble subunit beta: 109287789, GUCY1B1 (109300843), 109302242; heat-stable enterotoxin receptor: GUCY2C (109295825); guanylate cyclase 2F: GUCY2F (109303473); atrial natriuretic peptide receptor 1: NPR1 (109300818); atrial natriuretic peptide receptor 2: 109298061.
  3',5'-Cyclic GMP => GMP. 3',5'-Cyclic GMP + H2O <=> GMP (R01234, EC 3.1.4.17, 3.1.4.35). Catalysed by cGMP-inhibited 3',5'-cyclic phosphodiesterase B: PDE3B; dual 3',5'-cyclic-AMP and -GMP phosphodiesterase 11: PDE11A; calcium/calmodulin-dependent 3',5'-cyclic nucleotide phosphodiesterase: PDE1C, PDE1A; rod cGMP-specific 3',5'-cyclic phosphodiesterase subunit beta: PDE6B (109297417); cone cGMP-specific 3',5'-cyclic phosphodiesterase subunit alpha': PDE6C (109287497); retinal rod rhodopsin-sensitive cGMP 3',5'-cyclic phosphodiesterase subunit delta: PDE6D (109288072); retinal rod rhodopsin-sensitive cGMP 3',5'-cyclic phosphodiesterase subunit gamma: PDE6G (109296439); retinal cone rhodopsin-sensitive cGMP 3',5'-cyclic phosphodiesterase subunit gamma: PDE6H (109295864); high affinity cGMP-specific 3',5'-cyclic phosphodiesterase 9: PDE9A (109303193); cGMP-specific 3',5'-cyclic phosphodiesterase: PDE5A (109301112); cAMP and cAMP-inhibited cGMP 3',5'-cyclic phosphodiesterase 10: PDE10A; cGMP-inhibited 3',5'-cyclic phosphodiesterase A: PDE3A.
  GTP => P1,P4-Bis(5'-guanosyl) tetraphosphate. P1,P4-Bis(5'-guanosyl) tetraphosphate + H2O <=> GTP + GMP (R01232, EC 3.6.1.17). Catalysed by bis(5'-nucleosidyl)-tetraphosphatase: NUDT2.
  P1,P3-Bis(5'-adenosyl) triphosphate => ADP. P1,P3-Bis(5'-adenosyl) triphosphate + H2O <=> ADP + AMP (R00187, EC 3.6.1.29). Catalysed by bis(5'-adenosyl)-triphosphatase: FHIT (109289008); ectonucleotide pyrophosphatase/phosphodiesterase family member 4: ENPP4 (109300283).
  ITP => IDP. ITP + H2O <=> IDP + Orthophosphate (R00719, EC 3.6.1.5). Catalysed by apyrase: ENTPD3, 109292817, 109292818, 109292819.
  IDP <=> ITP. ATP + IDP <=> ADP + ITP (R00722, EC 2.7.4.6). Catalysed by nucleoside-diphosphate kinase: NME3, NME6, 109297536, 109297543, NME7; adenylate/nucleoside-diphosphate kinase: AK9.
  ITP => IMP. ITP + H2O <=> IMP + Diphosphate (R00720, EC 3.6.1.66). Catalysed by XTP/dITP diphosphohydrolase: ITPA.
  IDP => IMP. IDP + H2O <=> IMP + Orthophosphate (R00961, EC 3.6.1.5, 3.6.1.6). Catalysed by apyrase: ENTPD3, 109292817, 109292818, 109292819; ectonucleoside triphosphate diphosphohydrolase 5/6: ENTPD6, ENTPD5; soluble calcium-activated nucleotidase 1: CANT1; ectonucleoside triphosphate diphosphohydrolase 4: ENTPD4.
  ADP-ribose => D-Ribose 5-phosphate. ADP-ribose + H2O <=> AMP + D-Ribose 5-phosphate (R01054, EC 3.6.1.13). Catalysed by ADP-ribose diphosphatase / 8-oxo-dGDP phosphatase / ADP-D-ribose pyrophosphorylase: NUDT5 (109292219); ADP-ribose diphosphatase: NUDT9 (109304020).
  alpha-D-Ribose 1-phosphate <=> D-Ribose 5-phosphate (R01057, EC 5.4.2.2, 5.4.2.7). Catalysed by phosphoglucomutase: PGM1 (109305443); phosphoglucomutase / phosphopentomutase: PGM2 (109303869).
  P1,P4-Bis(5'-xanthosyl) tetraphosphate => XTP. P1,P4-Bis(5'-xanthosyl) tetraphosphate + H2O <=> XTP + Xanthosine 5'-phosphate (R02805, EC 3.6.1.17). Catalysed by bis(5'-nucleosidyl)-tetraphosphatase: NUDT2.
  XTP => Xanthosine 5'-phosphate. XTP + H2O <=> Xanthosine 5'-phosphate + Diphosphate (R02720, EC 3.6.1.66). Catalysed by XTP/dITP diphosphohydrolase: ITPA.
  dIDP <=> dITP. ATP + dIDP <=> ADP + dITP (R03530, EC 2.7.4.6). Catalysed by nucleoside-diphosphate kinase: NME3, NME6, 109297536, 109297543, NME7; adenylate/nucleoside-diphosphate kinase: AK9.
  dITP => 2'-Deoxyinosine 5'-phosphate. dITP + H2O <=> 2'-Deoxyinosine 5'-phosphate + Diphosphate (R03531, EC 3.6.1.66). Catalysed by XTP/dITP diphosphohydrolase: ITPA.
  Sulfate => Adenylyl sulfate. ATP + Sulfate <=> Diphosphate + Adenylyl sulfate (R00529, EC 2.7.7.4). Catalysed by 3'-phosphoadenosine 5'-phosphosulfate synthase: 109290931, PAPSS1 (109301058).
  Adenylyl sulfate => 3'-Phosphoadenylyl sulfate. ATP + Adenylyl sulfate <=> ADP + 3'-Phosphoadenylyl sulfate (R00509, EC 2.7.1.25). Catalysed by 3'-phosphoadenosine 5'-phosphosulfate synthase: 109290931, PAPSS1.

This pathway is Purine metabolism - Gavialis gangeticus (Gharial).
KEGG pathway ggn00230
Class: Metabolism > Nucleotide metabolism

## Modules complete in this genome
  Adenine ribonucleotide biosynthesis, IMP => ADP,ATP (M00049)
  Guanine ribonucleotide biosynthesis, IMP => GDP,GTP (M00050)
  Deoxyribonucleotide biosynthesis, ADP/GDP/CDP/UDP => dATP/dGTP/dCTP/dUTP (M00053)
  PRPP biosynthesis, ribose-5P => PRPP (M00005)
  Guanine ribonucleotide degradation, GMP => Urate (M00959)
  Adenine ribonucleotide degradation, AMP => Urate (M00958)
